Pathway: RNA polymerase - Luteitalea sp. TBR-22
KEGG pathway lub03020
Organism: Luteitalea sp. TBR-22 (Prokaryotes > Bacteria > Acidobacteriota > Luteitalea)
The steps and any description are KEGG's general ones. This genome's genes are matched to them by orthology.
Class: Genetic Information Processing > Transcription

Genes:
* rpoB (TBR22_A38490): DNA-directed RNA polymerase subunit beta [K03043; EC 2.7.7.6]
* rpoC (TBR22_A38480): DNA-directed RNA polymerase subunit beta' [K03046; EC 2.7.7.6]
* rpoA (TBR22_A38090): DNA-directed RNA polymerase subunit alpha [K03040; EC 2.7.7.6]
* TBR22_A29150: hypothetical protein [K03060; EC 2.7.7.6]
